Fatty Acid Degradation in Cohnella massiliensis
Subsystem of 1816691.3 (emmamglass/ProbioticsAndWomensHealth), a genome-scale metabolic model of Cohnella massiliensis. It holds 7 reactions and 10 genes.
The model file names no subsystems; reactions are grouped by the subsystem or pathway that their identifiers have in BiGG, VMH, KEGG or MetaCyc, so a group may be only a fragment of its pathway.
Identifiers like aad:TC41_0786 are KEGG genes, often of other species, which seem to stand in for this genome's matching genes.

1. primary_alcohol:NAD+ oxidoreductase (rxn05871_c), EC 1.1.1.1, 1.1.1.71
   1-Alcohol + NAD <-> NADH + H+ + RCHO  (cytosol)
   Genes: aad:TC41_0786 or pbj:VN24_13490 or bbe:BBR47_08010 or reh:H16_B1699 or hya:HY04AAS1_1631

2. Aldehyde:NAD+ oxidoreductase (rxn15053_c), EC 1.2.1.3, 1.2.1.5
   H2O + NAD + RCHO <-> Fatty acid + NADH + 2 H+  (cytosol)
   Genes: sld:T261_0279

3. Butanoyl-CoA:oxygen 2-oxidoreductase (rxn31412_c), EC 1.3.3.6, 1.3.8.1, 1.3.99.-
   FAD + Butyryl-CoA <-> Crotonyl-CoA + FADH2  (cytosol)
   Genes: boz:DBV39_08730 or thep:DYI95_006245

4. Probable Enoyl-Coa Hydratase/Isomerase (rxn34630_c), EC 4.2.1.-, 4.2.1.17, 4.2.1.55
   H2O + Crotonyl-CoA <-> (S)-3-Hydroxybutyryl-CoA  (cytosol)
   Genes: lyg:C1N55_15560 or dex:HWD60_13890

5. Lauroyl-CoA:(acceptor) 2,3-oxidoreductase (rxn31441_c), EC 1.3.3.6, 1.3.99.-, 1.3.99.13
   (2E)-Dodecenoyl-CoA + FADH2 -> Lauroyl-CoA + FAD  (cytosol)
   Genes: boz:DBV39_08730

6. Octanoyl-CoA:oxygen 2-oxidoreductase (rxn31439_c), EC 1.3.3.6, 1.3.99.-, 1.3.99.13
   (2E)-Octenoyl-CoA + FADH2 -> Octanoyl-CoA + FAD  (cytosol)
   Genes: boz:DBV39_08730

7. Decanoyl-CoA:(acceptor) 2,3-oxidoreductase (rxn31451_c), EC 1.3.3.6, 1.3.99.-, 1.3.99.13
   (2E)-Decenoyl-CoA + FADH2 -> Decanoyl-CoA + FAD  (cytosol)
   Genes: boz:DBV39_08730